L-kynurenine degradation in Paenimyroides tangerinum

Class: Amino-acid degradation. Proteins placed by automatic annotation (unreviewed entries).

Sub-pathway: L-alanine and anthranilate from L-kynurenine
Step 1 of 1: kynureninase (EC 3.7.1.3). Genes: kynU (EG240_11575, A0A3P3W761)
  L-kynurenine + H2O = anthranilate + L-alanine + H(+) [RHEA:16813]
  3-hydroxy-L-kynurenine + H2O = 3-hydroxyanthranilate + L-alanine + H(+) [RHEA:25143]
